Heme O biosynthesis in Simplicispira suum

Class: Porphyrin-containing compound metabolism. Proteins placed by automatic annotation (unreviewed entries).

Sub-pathway: heme O from protoheme
Step 1 of 1: heme o synthase (EC 2.5.1.141). Genes: cyoE (C6571_06320, A0A2S0MYI2), ctaB (C6571_12035, A0A2S0N1W7)
  heme b + (2E,6E)-farnesyl diphosphate + H2O = Fe(II)-heme o + diphosphate [RHEA:28070]
